2487074.3 (emmamglass/ProbioticsAndWomensHealth): genome-scale metabolic model of Kaistella daneshvariae
File 2487074.3.sbml in the GitHub repository emmamglass/ProbioticsAndWomensHealth.

The model has 1051 reactions, 1133 metabolites and 766 genes. Metabolites by compartment: cytosol 1086, extracellular 47.
The model file names no subsystems; reactions are grouped by the subsystem or pathway that their identifiers have in BiGG, VMH, KEGG or MetaCyc, so a group may be only a fragment of its pathway.

Subsystems (reactions, genes):
- Reactions with no subsystem: 105, 123
- Purine metabolism: 76, 72
- Pyrimidine metabolism: 62, 50
- Exchange and demand reactions: 48, 0
- Fatty acid biosynthesis: 39, 21
- Transport: 39, 0
- Glycolysis / Gluconeogenesis: 25, 30
- Ubiquinone and other terpenoid-quinone biosynthesis: 25, 29
- Arginine and proline metabolism: 24, 25
- Glycine, serine and threonine metabolism: 22, 26
- Phenylalanine metabolism: 21, 35
- Alanine, aspartate and glutamate metabolism: 20, 30
- Pentose phosphate pathway: 19, 23
- Porphyrin and chlorophyll metabolism: 18, 25
- Cysteine and methionine metabolism: 18, 20
- Phenylalanine, tyrosine and tryptophan biosynthesis: 17, 20
- Histidine metabolism: 16, 19
- Galactose metabolism: 16, 14
- Nicotinate and nicotinamide metabolism: 15, 18
- Glycerophospholipid metabolism: 15, 12
- Amino sugar and nucleotide sugar metabolism: 14, 15
- Valine, leucine and isoleucine degradation: 13, 19
- Folate biosynthesis: 13, 10
- Citrate cycle (TCA cycle): 12, 16
- Lipopolysaccharide biosynthesis: 12, 16
- One carbon pool by folate: 12, 13
- Fatty acid elongation: 12, 4
- Terpenoid backbone biosynthesis: 11, 7
- Vitamin B6 metabolism: 10, 6
- Tryptophan metabolism: 10, 14
- Lysine biosynthesis: 10, 13
- Pantothenate and CoA biosynthesis: 10, 9
- Drug metabolism - other enzymes: 10, 9
- Methane metabolism: 8, 9
- Peptidoglycan biosynthesis: 8, 11
- Pyruvate metabolism: 8, 10
- Tyrosine metabolism: 8, 8
- Pentose and glucuronate interconversions: 8, 10
- Glutathione metabolism: 8, 13
- Riboflavin metabolism: 8, 8
- Selenocompound metabolism: 7, 20
- Thiamine metabolism: 7, 7
- Fatty Acid Degradation: 7, 14
- Benzoate degradation: 6, 8
- Glyoxylate and dicarboxylate metabolism: 6, 14
- Starch and sucrose metabolism: 6, 8
- Chlorocyclohexane and chlorobenzene degradation: 6, 6
- Limonene and pinene degradation: 6, 7
- Streptomycin biosynthesis: 5, 12
- Nitrogen metabolism: 5, 9
- Fructose and mannose metabolism: 5, 8
- Glycerolipid metabolism: 5, 8
- Steroid biosynthesis: 4, 2
- Chloroalkane and chloroalkene degradation: 4, 8
- Propanoate metabolism: 4, 3
- D-Glutamine and D-glutamate metabolism: 4, 5
- Carotenoid biosynthesis: 4, 2
- Biotin metabolism: 4, 3
- Synthesis and degradation of ketone bodies: 3, 6
- Lipoic acid metabolism: 3, 3
- Sulfur metabolism: 3, 3
- alpha-Linolenic acid metabolism: 3, 2
- Geraniol degradation: 3, 3
- Drug metabolism - cytochrome P450: 3, 2
- beta-Alanine metabolism: 3, 6
- Ascorbate and aldarate metabolism: 3, 7
- Monoterpenoid biosynthesis: 3, 1
- Nitrotoluene degradation: 3, 2
- Carbon fixation in photosynthetic organisms: 2, 4
- Styrene degradation: 2, 3
- dTDP-3-acetamido-alpha-D-fucose biosynthesis: 2, 2
- N-Glycan biosynthesis: 2, 5
- Sphingolipid metabolism: 2, 3
- Fluorobenzoate degradation: 2, 5
- Toluene degradation: 2, 5
- Inositol phosphate metabolism: 2, 2
- Phosphonate and phosphinate metabolism: 2, 2
- Naphthalene degradation: 2, 2
- Penicillin and cephalosporin biosynthesis: 2, 3
- D-Alanine metabolism: 2, 3
- Aminobenzoate degradation: 2, 3
- Caprolactam degradation: 2, 2
- Polyketide sugar unit biosynthesis: 2, 2
- Arachidonic acid metabolism: 2, 1
- capsaicin biosynthesis: 2, 0
- pyoverdine I biosynthesis: 2, 0
- Kdo transfer to lipid IVA III (Chlamydia): 1, 1
- pyruvate fermentation to acetate and lactate I: 1, 5
- cyanate degradation: 1, 4
- Biosynthesis of ansamycins: 1, 3
- Xylene degradation: 1, 1
- enterobacterial common antigen biosynthesis: 1, 6
- superpathway of seleno-compound metabolism: 1, 2
- fatty acid beta-oxidation II (peroxisome): 1, 4
- acetyl-CoA fermentation to butanoate II: 1, 2
- Puromycin biosynthesis: 1, 1
- lactose degradation II: 1, 2
- superpathway of cytosolic glycolysis (plants), pyruvate dehydrogenase and TCA cycle: 1, 5
- superpathway of (Kdo)2-lipid A biosynthesis: 1, 1
- Ethylbenzene degradation: 1, 2
- Metabolism of xenobiotics by cytochrome P450: 1, 2
- Retinol metabolism: 1, 3
- nylon-6 oligomer degradation: 1, 1
- C5-Branched dibasic acid metabolism: 1, 2
- molybdenum cofactor biosynthesis: 1, 2
- Biosynthesis of unsaturated fatty acids: 1, 6
- D-Arginine and D-ornithine metabolism: 1, 1
- sulfide oxidation III (persulfide dioxygenase): 1, 1
- Phenylpropanoid biosynthesis: 1, 1
- Butirosin and neomycin biosynthesis: 1, 1
- L-lysine degradation VI: 1, 1
- Lysine degradation: 1, 1
- Cyanoamino acid metabolism: 1, 1
- Taurine and hypotaurine metabolism: 1, 1
- Glycosphingolipid biosynthesis - ganglio series: 1, 1
- Butanoate metabolism: 1, 1
- beta-alanine biosynthesis II: 1, 1
- S-methyl-5'-thioadenosine degradation III: 1, 1
- L-leucine degradation I: 1, 0
- sucrose degradation II (sucrose synthase): 1, 0
- poly(ribitol phosphate) wall teichoic acid biosynthesis I (B. subtilis): 1, 0
- L-proline biosynthesis II (from arginine): 1, 0
- superpathway of fatty acid biosynthesis initiation (E. coli): 1, 0
- Valine, leucine and isoleucine biosynthesis: 1, 0
- nitrate reduction I (denitrification): 1, 0
- iron reduction and absorption: 1, 0
- rubber biosynthesis: 1, 0
- L-lysine biosynthesis I: 1, 0
- nitrite-dependent anaerobic methane oxidation: 1, 0
- 1,3-propanediol biosynthesis (engineered): 1, 0
- nitrate reduction II (assimilatory): 1, 0

Biomass reaction Biomass Reaction: 0.4 Protein biosynthesis + 0.15 RNA transcription + 0.05 DNA replication + 0.05 Lipid + 0.2 Cell Wall polymer + 0.2 Cofactor Pool + 20 H2O + 20 ATP => Biomass + 20 ADP + 20 Phosphate